Purine and Pyrimidine Biosynthesis in Desulfatibacillum aliphaticivorans DSM 15576
Subsystem of EMBL GEMs Desulfatibacillum aliphaticivorans DSM 15576, a genome-scale metabolic model of Desulfatibacillum aliphaticivorans DSM 15576. It holds 23 reactions and 25 genes.
The model file names no subsystems; reactions are grouped by the subsystem or pathway that their identifiers have in BiGG, VMH, KEGG or MetaCyc, so a group may be only a fragment of its pathway.

- L-Aspartate + GTP + IMP => N6-(1,2-Dicarboxyethyl)-AMP + GDP + 2 H+ + Phosphate in the cytosol. Adenylosuccinate synthase (EC 6.3.4.4), encoded by WP_028315342.1.
- N6-(1,2-Dicarboxyethyl)-AMP <=> AMP + Fumarate in the cytosol. Adenylsuccinate lyase (EC 4.3.2.2), encoded by WP_028316523.1.
- (S)-2-[5-Amino-1-(5-phospho-D-ribosyl)imidazole-4-carboxamido]succinate <=> 5-Amino-1-(5-Phospho-D-ribosyl)imidazole-4-carboxamide + Fumarate in the cytosol. Adenylosuccinate lyase (EC 4.3.2.2), encoded by WP_028316523.1.
- 10-Formyltetrahydrofolate + 5-Amino-1-(5-Phospho-D-ribosyl)imidazole-4-carboxamide <=> 5-Formamido-1-(5-phospho-D-ribosyl)imidazole-4-carboxamide + 5,6,7,8-Tetrahydrofolate in the cytosol. Phosphoribosylaminoimidazolecarboxamide formyltransferase (EC 2.1.2.3), encoded by WP_015948018.1 or WP_015949804.1.
- H2O + IMP <=> 5-Formamido-1-(5-phospho-D-ribosyl)imidazole-4-carboxamide in the cytosol. IMP cyclohydrolase (EC 3.5.4.10), encoded by WP_015948018.1.
- 10-Formyltetrahydrofolate + N1-(5-Phospho-D-ribosyl)glycinamide <=> N2-Formyl-N1-(5-phospho-D-ribosyl)glycinamide + H+ + 5,6,7,8-Tetrahydrofolate in the cytosol. Phosphoribosylglycinamide formyltransferase (EC 2.1.2.2), encoded by WP_028314799.1.
- ATP + N2-Formyl-N1-(5-phospho-D-ribosyl)glycinamide + L-Glutamine + H2O => ADP + 2-(Formamido)-N1-(5-phospho-D-ribosyl)acetamidine + L-Glutamate + H+ + Phosphate in the cytosol. Phosphoribosylformylglycinamidine synthase (EC 6.3.5.3), encoded by WP_028315787.1 and WP_028315788.1.
- ATP + 2-(Formamido)-N1-(5-phospho-D-ribosyl)acetamidine => ADP + 5-amino-1-(5-phospho-D-ribosyl)imidazole + 2 H+ + Phosphate in the cytosol. Phosphoribosylaminoimidazole synthase (EC 6.3.3.1), encoded by WP_028314265.1.
- 5-amino-1-(5-phospho-D-ribosyl)imidazole + ATP + Bicarbonate => 5-phosphoribosyl-5-carboxyaminoimidazole + ADP + H+ + Phosphate in the cytosol. Phosphoribosylaminoimidazole carboxylase (EC 6.3.4.18), encoded by WP_028313872.1.
- 5-amino-1-(5-phospho-D-ribosyl)imidazole-4-carboxylate <=> 5-phosphoribosyl-5-carboxyaminoimidazole in the cytosol. Phosphoribosylaminoimidazole carboxylase (mutase rxn) (EC 5.4.99.18), encoded by WP_028313872.1.
- L-Aspartate + Carbamoyl phosphate => N-Carbamoyl-L-aspartate + H+ + Phosphate in the cytosol. Aspartate carbamoyltransferase (EC 2.1.3.2), no gene assigned.
- (S)-Dihydroorotate + H2O <=> N-Carbamoyl-L-aspartate + H+ in the cytosol. Dihydroorotase (EC 3.5.2.3), encoded by WP_028313148.1.
- ATP + L-Glutamine + H2O + UTP => ADP + CTP + L-Glutamate + 2 H+ + Phosphate in the cytosol. CTP synthase (glutamine) (EC 6.3.4.2), encoded by WP_028314190.1.
- (S)-Dihydroorotate + Menaquinone 8 => Menaquinol 8 + Orotate in the cytosol. Dihydroorotic acid (menaquinone-8), encoded by WP_028314193.1 and WP_028314774.1.
- Orotidine 5'-phosphate + Diphosphate <=> Orotate + 5-Phospho-alpha-D-ribose 1-diphosphate in the cytosol. Orotate phosphoribosyltransferase (EC 2.4.2.10), encoded by WP_028315230.1.
- L-Glutamine + H2O + 5-Phospho-alpha-D-ribose 1-diphosphate => L-Glutamate + Diphosphate + 5-Phospho-beta-D-ribosylamine in the cytosol. Glutamine phosphoribosyldiphosphate amidotransferase (EC 2.4.2.14), encoded by WP_028313935.1 or WP_028314476.1.
- ATP + Glycine + 5-Phospho-beta-D-ribosylamine <=> ADP + N1-(5-Phospho-D-ribosyl)glycinamide + H+ + Phosphate in the cytosol. Phosphoribosylglycinamide synthase (EC 6.3.4.13), encoded by WP_028314869.1.
- H2O + IMP + NAD+ => H+ + NADH + Xanthosine 5'-phosphate in the cytosol. IMP dehydrogenase (EC 1.1.1.205), encoded by WP_012610073.1 or WP_028313356.1 or WP_028315558.1.
- ATP + Ammonium + Xanthosine 5'-phosphate => AMP + GMP + 2 H+ + Diphosphate in the cytosol. GMP synthase (EC 6.3.5.2), encoded by WP_028313869.1 or WP_028316053.1.
- DATP + GMP <=> DADP + GDP in the cytosol. Guanylate kinase  GMPdATP (EC 2.7.4.8), encoded by WP_012611059.1.
- ATP + L-Glutamine + H2O + Xanthosine 5'-phosphate => AMP + L-Glutamate + GMP + 2 H+ + Diphosphate in the cytosol. GMP synthase (EC 6.3.5.2), encoded by WP_028313869.1 or WP_028316053.1.
- H+ + Orotidine 5'-phosphate => CO2 + UMP in the cytosol. Orotidine-5'-phosphate decarboxylase (EC 4.1.1.23), encoded by WP_028314603.1.
- 5-amino-1-(5-phospho-D-ribosyl)imidazole-4-carboxylate + L-Aspartate + ATP => (S)-2-[5-Amino-1-(5-phospho-D-ribosyl)imidazole-4-carboxamido]succinate + ADP + H+ + Phosphate in the cytosol. Phosphoribosylaminoimidazolesuccinocarboxamide synthase (EC 6.3.2.6), encoded by WP_028315866.1.